A KEGG organism pathway
Organism: Pseudomonas kermanshahensis (Prokaryotes > Bacteria > other Gammaproteobacteria > Pseudomonas)
Projected from a reference pathway through KEGG orthologs, so not all of it need apply to this organism.
Only part of this genome's gene assignments is listed here.

## Reactions
1D-myo-Inositol 3-phosphate => myo-Inositol. 1D-myo-Inositol 3-phosphate + H2O <=> myo-Inositol + Orthophosphate (R01187, EC 3.1.3.25). Catalysed by myo-inositol-1(or 4)-monophosphatase: suhB (PZ739_04315).
Inositol 1-phosphate => myo-Inositol. Inositol 1-phosphate + H2O <=> myo-Inositol + Orthophosphate (R01185, EC 3.1.3.25). Catalysed by myo-inositol-1(or 4)-monophosphatase: suhB.
3-Oxopropanoate => Acetyl-CoA. 3-Oxopropanoate + CoA + NAD+ <=> Acetyl-CoA + CO2 + NADH + H+ (R00705, EC 1.2.1.18, 1.2.1.27). Catalysed by malonate-semialdehyde dehydrogenase (acetylating) / methylmalonate-semialdehyde dehydrogenase: PZ739_03105, PZ739_23990.
3-Oxopropanoate => Acetyl-CoA. 3-Oxopropanoate + CoA + NADP+ <=> Acetyl-CoA + CO2 + NADPH + H+ (R00706, EC 1.2.1.18). Catalysed by malonate-semialdehyde dehydrogenase (acetylating) / methylmalonate-semialdehyde dehydrogenase: PZ739_03105, PZ739_23990.
Glycerone phosphate => D-Glyceraldehyde 3-phosphate. D-Glyceraldehyde 3-phosphate <=> Glycerone phosphate (R01015, EC 5.3.1.1). Catalysed by triosephosphate isomerase (TIM): tpiA (PZ739_24275).
myo-Inositol 4-phosphate => myo-Inositol. myo-Inositol 4-phosphate + H2O <=> myo-Inositol + Orthophosphate (R01186, EC 3.1.3.25). Catalysed by myo-inositol-1(or 4)-monophosphatase: suhB.

This pathway is Inositol phosphate metabolism - Pseudomonas kermanshahensis.
KEGG pathway pkm00562
Class: Metabolism > Carbohydrate metabolism
